# Carbapenem biosynthesis - Pararhodospirillum photometricum
KEGG pathway rpm00332
Organism: Pararhodospirillum photometricum (Prokaryotes > Bacteria > Alphaproteobacteria > Pararhodospirillum)
Derived from the reference map by orthology, which does not show that the pathway is active here.
Only part of this genome's gene assignments is listed here.
Class: Metabolism > Biosynthesis of other secondary metabolites

[Reactions]
* L-Glutamate => L-Glutamyl 5-phosphate. ATP + L-Glutamate <=> ADP + L-Glutamyl 5-phosphate (R00239, EC 2.7.2.11). Catalysed by glutamate 5-kinase: proB (RSPPHO_01892).
* L-Glutamyl 5-phosphate => L-Glutamate 5-semialdehyde. L-Glutamate 5-semialdehyde + Orthophosphate + NADP+ <=> L-Glutamyl 5-phosphate + NADPH + H+ (R03313, EC 1.2.1.41). Catalysed by glutamate-5-semialdehyde dehydrogenase: proA (RSPPHO_01893).
